Glyoxylate cycle in Acidiphilium multivorum AIU301

Class: Carbohydrate metabolism. Proteins placed by automatic annotation (unreviewed entries).

Sub-pathway: (S)-malate from isocitrate
Step 2 of 2: malate synthase (EC 2.3.3.9). Genes: glcB (ACMV_12840, F0IXX1)
  glyoxylate + acetyl-CoA + H2O = (S)-malate + CoA + H(+) [RHEA:18181]
